L-methionine biosynthesis via de novo pathway in Colwellia chukchiensis

Class: Amino-acid biosynthesis. Proteins placed by automatic annotation (unreviewed entries).

Sub-pathway: L-homoserine from L-aspartate
Step 1 of 3: aspartate kinase (EC 2.7.2.4). Genes: SAMN05216262_105155 (A0A1H7MA28)
  L-aspartate + ATP = 4-phospho-L-aspartate + ADP [RHEA:23776]
Step 1 of 3: aspartate kinase (EC 2.7.2.4); homoserine dehydrogenase (EC 1.1.1.3). Genes: SAMN05216262_102242 (A0A1H7JHD1), SAMN05216262_12147 (A0A1H7SXH2)
  L-aspartate + ATP = 4-phospho-L-aspartate + ADP [RHEA:23776]
  L-homoserine + NAD(+) = L-aspartate 4-semialdehyde + NADH + H(+) [RHEA:15757]
  L-homoserine + NADP(+) = L-aspartate 4-semialdehyde + NADPH + H(+) [RHEA:15761]
Step 2 of 3: aspartate-semialdehyde dehydrogenase (EC 1.2.1.11). Genes: asd (SAMN05216262_101288, A0A1H7GS29)
  L-aspartate 4-semialdehyde + phosphate + NADP(+) = 4-phospho-L-aspartate + NADPH + H(+) [RHEA:24284]

Sub-pathway: L-methionine from L-homocysteine (MetH route)
Step 1 of 1: methionine synthase (EC 2.1.1.13). Genes: SAMN05216262_10199 (A0A1H7G555)
  (6S)-5-methyl-5,6,7,8-tetrahydrofolate + L-homocysteine = (6S)-5,6,7,8-tetrahydrofolate + L-methionine [RHEA:11172]

Sub-pathway: O-succinyl-L-homoserine from L-homoserine
Step 1 of 1: homoserine O-succinyltransferase (EC 2.3.1.46). Genes: metAS (SAMN05216262_101100, A0A1H7G5E7)
  L-homoserine + succinyl-CoA = O-succinyl-L-homoserine + CoA [RHEA:22008]
